Sec pathway in Desulfonema limicola 5ac10

Genome GCF_017377355.1 (Thermodesulfobacteriota); 6 of 9 orthologous groups present.

- SecA, Preprotein translocase subunit SecA (COG0653): dnl_RS17835 (WP_207687589.1, 842 aa)
- SecE, Preprotein translocase subunit SecE (COG0690): dnl_RS04910 (WP_246514869.1, 122 aa)
- SecG, Protein translocase subunit SecG (COG1314): dnl_RS03925 (WP_207690460.1, 176 aa)
- Srp, Signal recognition particle GTPase Srp/Ffh (COG0541): dnl_RS09390 (WP_207691471.1, 443 aa)
- FtsY, Signal recognition particle GTPase FtsY (COG0552): dnl_RS26550 (WP_207689254.1, 301 aa)
- YidC, Membrane protein insertase Oxa1/YidC/SpoIIIJ (COG0706): dnl_RS01580 (WP_207690030.1, 552 aa)
Not found in this genome: SecB (COG1952), SecY (COG0201), Oxa1 (COG1422)
